MapMan bin: Lipid metabolism > fatty acid biosynthesis > fatty acid desaturation
Species: Cucumis sativus L.
Database: MapMan bin assignment (PLAZA 5.0)
Identifier: 5.1.7
Parent bin: Lipid metabolism > fatty acid biosynthesis
Child terms with annotated genes: Lipid metabolism > fatty acid biosynthesis > fatty acid desaturation > electron supply (10); Lipid metabolism > fatty acid biosynthesis > fatty acid desaturation > delta-9 stearoyl-ACP desaturase (3); Lipid metabolism > fatty acid biosynthesis > fatty acid desaturation > delta-12/delta-15 fatty acid desaturase (FAD2/3/6-8) (5); Lipid metabolism > fatty acid biosynthesis > fatty acid desaturation > trans-delta-3-hexadecenoic acid phosphatidylglycerol desaturase (FAD4) (1); Lipid metabolism > fatty acid biosynthesis > fatty acid desaturation > delta-7/delta-9 fatty acid desaturase (FAD5/ADS) (12)

Lipid metabolism > fatty acid biosynthesis > fatty acid desaturation > electron supply (10):
CsaV3_3G007770 CsaV3_3G029940 CsaV3_5G000250 CsaV3_6G033730 CsaV3_4G029030 CsaV3_3G039690 CsaV3_6G008970 CsaV3_3G011020 CsaV3_4G017410 CsaV3_2G011470

Lipid metabolism > fatty acid biosynthesis > fatty acid desaturation > delta-9 stearoyl-ACP desaturase (3):
- CsaV3_2G010260
- CsaV3_2G025420
- CsaV3_6G030990

Lipid metabolism > fatty acid biosynthesis > fatty acid desaturation > delta-12/delta-15 fatty acid desaturase (FAD2/3/6-8) (5):
- CsaV3_1G028900
- CsaV3_3G038870
- CsaV3_5G010230
- CsaV3_4G023720
- CsaV3_1G036250

Lipid metabolism > fatty acid biosynthesis > fatty acid desaturation > trans-delta-3-hexadecenoic acid phosphatidylglycerol desaturase (FAD4) (1):
- CsaV3_3G005230

Lipid metabolism > fatty acid biosynthesis > fatty acid desaturation > delta-7/delta-9 fatty acid desaturase (FAD5/ADS) (12):
- CsaV3_1G026760
- CsaV3_1G026770
- CsaV3_1G026780
- CsaV3_4G001630
- CsaV3_4G001640
- CsaV3_4G001650
- CsaV3_4G001660
- CsaV3_4G001670
- CsaV3_4G001680
- CsaV3_4G001690
- CsaV3_7G027430
- CsaV3_7G027440
